Protein lipoylation via endogenous pathway in Agromyces bracchium

Class: Protein modification. Proteins placed by automatic annotation (unreviewed entries).

Sub-pathway: protein N(6)-(lipoyl)lysine from octanoyl-[acyl-carrier-protein]
Step 1 of 2: lipoyl(octanoyl) transferase (EC 2.3.1.181). Genes: lipB (GJ743_07430, A0A6I3M406)
  octanoyl-[ACP] + L-lysyl-[protein] = N(6)-octanoyl-L-lysyl-[protein] + holo-[ACP] + H(+) [RHEA:17665]
Step 2 of 2: lipoyl synthase (EC 2.8.1.8). Genes: lipA (GJ743_07435, A0A6I3M0K1)
  [[Fe-S] cluster scaffold protein carrying a second [4Fe-4S](2+) cluster] + N(6)-octanoyl-L-lysyl-[protein] + 2 oxidized [2Fe-2S]-[ferredoxin] + 2 S-adenosyl-L-methionine + 4 H(+) = [[Fe-S] cluster scaffold protein] + N(6)-[(R)-dihydrolipoyl]-L-lysyl-[protein] + 4 Fe(3+) + 2 hydrogen sulfide + 2 5'-deoxyadenosine + 2 L-methionine + 2 reduced [2Fe-2S]-[ferredoxin] [RHEA:16585]
